Menaquinone biosynthesis in Leptospira saintgironsiae

Class: Quinol/quinone metabolism. Proteins placed by automatic annotation (unreviewed entries).

Sub-pathway: menaquinol from 1,4-dihydroxy-2-naphthoate
Step 2 of 2: demethylmenaquinone methyltransferase (EC 2.1.1.163). Genes: menG (CH362_13190, A0A2M9YB44)
  a 2-demethylmenaquinol + S-adenosyl-L-methionine = a menaquinol + S-adenosyl-L-homocysteine + H(+) [RHEA:42640]

Not placed at a step:
Member: 5,8-dihydroxy-2-naphthoate synthase (EC 4.1.99.29). Genes: mqnD (CH362_12540, A0A2M9YAW2)
  cyclic dehypoxanthinylfutalosinate = 1,4-dihydroxy-6-naphthoate + dihydroxyacetone [RHEA:33087]
Member: chorismate dehydratase (EC 4.2.1.151). Genes: mqnA (CH362_14445, A0A2M9YAE0)
  chorismate = 3-[(1-carboxyvinyl)-oxy]benzoate + H2O [RHEA:40051]
